EMBL GEMs Paracoccus seriniphilus DSM 14827: Glycolysis / Gluconeogenesis
Organism: Paracoccus seriniphilus DSM 14827
21 reactions and 27 genes.
The model file names no subsystems; reactions are grouped by the subsystem or pathway that their identifiers have in BiGG, VMH, KEGG or MetaCyc, so a group may be only a fragment of its pathway.

reaction | equation | compartment | EC | gene rule | PMID
ENO: Enolase | D-Glycerate 2-phosphate <-> H2O + Phosphoenolpyruvate | cytosol | 4.2.1.11 | WP_089342978.1 or WP_089344028.1 | -
PYK: Pyruvate kinase | ADP + H+ + Phosphoenolpyruvate -> ATP + Pyruvate | cytosol | 2.7.1.40 | WP_089343164.1 or WP_089344577.1 | -
LDH_L: L-lactate dehydrogenase | L-Lactate + NAD+ <-> H+ + NADH + Pyruvate | cytosol | 1.1.1.27 | WP_089345598.1 | -
POR_syn: Pyruvate-ferredoxin oxidoreductase | CoA + Pyruvate + 2 Oxidized ferredoxin -> Acetyl-CoA + CO2 + H+ + 2 Reduced ferredoxin | cytosol | 1.2.7.1, 1.2.7.11 | - | -
FBA: Fructose-bisphosphate aldolase | D-Fructose 1,6-bisphosphate <-> Dihydroxyacetone phosphate + Glyceraldehyde 3-phosphate | cytosol | 4.1.2.13 | WP_089343447.1 or WP_089345093.1 or WP_089345439.1 | -
TPI: Triose-phosphate isomerase | Dihydroxyacetone phosphate <-> Glyceraldehyde 3-phosphate | cytosol | 5.3.1.1 | WP_089342933.1 or WP_089343446.1 or WP_089345096.1 | -
GAPD: Glyceraldehyde-3-phosphate dehydrogenase | Glyceraldehyde 3-phosphate + NAD+ + Phosphate <-> 3-Phospho-D-glyceroyl phosphate + H+ + NADH | cytosol | 1.2.1.59 | WP_089345458.1 | -
GAPDi_nadp: Glyceraldehyde-3-phosphate dehydrogenase (NAD(P)+) (phosphorylating) | 3-Phospho-D-glyceroyl phosphate + H+ + NADPH -> Glyceraldehyde 3-phosphate + NADP+ + Phosphate | cytosol | 1.2.1.59 | WP_089345458.1 | -
PGK: Phosphoglycerate kinase | 3-Phospho-D-glycerate + ATP <-> 3-Phospho-D-glyceroyl phosphate + ADP | cytosol | 2.7.2.3 | WP_089343446.1 | -
FBP: Fructose-bisphosphatase | D-Fructose 1,6-bisphosphate + H2O -> D-Fructose 6-phosphate + Phosphate | cytosol | 3.1.3.11 | WP_089342701.1 or WP_089345094.1 | -
PGI: Glucose-6-phosphate isomerase | D-Glucose 6-phosphate <-> D-Fructose 6-phosphate | cytosol | 5.3.1.9 | WP_089344684.1 | -
GCCc: Glycine-cleavage complex | NAD+ + Dihydrolipolprotein -> H+ + NADH + Lipoylprotein | cytosol | 1.8.1.4 | WP_089345044.1 | -
HEX1: Hexokinase (D-glucose:ATP) | ATP + D-Glucose -> ADP + D-Glucose 6-phosphate + H+ | cytosol | 2.7.1.2 | WP_089344788.1 | -
PEPCK_re: PEPCK re | GTP + Oxaloacetate -> CO2 + GDP + Phosphoenolpyruvate | cytosol | 4.1.1.32 | WP_089343642.1 | -
PGM: Phosphoglycerate mutase | D-Glycerate 2-phosphate <-> 3-Phospho-D-glycerate | cytosol | 5.4.2.12 | WP_089343864.1 or WP_089344970.1 or WP_089345059.1 | -
GLBRAN2: 1,4-alpha-glucan branching enzyme (glycogen -> bglycogen) | Glycogen -> Branching glycogen | cytosol | 2.4.1.18 | WP_089342492.1 | -
GLCP2: Glycogen phosphorylase | Branching glycogen + Phosphate -> D-Glucose 1-phosphate | cytosol | 2.4.1.1 | WP_089342846.1 | -
GLGC: Glucose-1-phosphate adenylyltransferase | ATP + D-Glucose 1-phosphate + H+ -> ADPglucose + Diphosphate | cytosol | 2.7.7.27 | WP_089342447.1 or WP_089342493.1 | -
GLCS1: Glycogen synthase (ADPGlc) | ADPglucose -> ADP + Glycogen + H+ | cytosol | 2.4.1.21 | WP_089342494.1 | -
GLCP: Glycogen phosphorylase | Glycogen + Phosphate -> D-Glucose 1-phosphate | cytosol | - | WP_089342846.1 | -
GLDBRAN2: Glycogen debranching enzyme (bglycogen -> glycogen) | Branching glycogen -> Glycogen | cytosol | 2.4.1.18 | WP_089342845.1 | -

Genes: WP_089342978.1, WP_089344028.1, WP_089343447.1, WP_089345093.1, WP_089345439.1, WP_089342701.1, WP_089345094.1, WP_089345458.1, WP_089345044.1, WP_089342492.1, WP_089342846.1, WP_089342494.1, WP_089342845.1, WP_089342447.1, WP_089342493.1, WP_089344788.1, WP_089345598.1, WP_089343642.1, WP_089344684.1, WP_089343446.1, WP_089343864.1, WP_089344970.1, WP_089345059.1, WP_089343164.1, WP_089344577.1, WP_089342933.1, WP_089345096.1